Pathway: Sphingolipid metabolism - Ictidomys tridecemlineatus (thirteen-lined ground squirrel)
KEGG pathway iti00600
Organism: Ictidomys tridecemlineatus (thirteen-lined ground squirrel) (Eukaryotes > Animals > Mammals > Rodents)
Derived from the reference map by orthology, which does not show that the pathway is active here.
Class: Metabolism > Lipid metabolism

Sphingosine biosynthesis (module M00099, complete in this genome)
Step 1: Palmitoyl-CoA => 3-Dehydrosphinganine. Palmitoyl-CoA + L-Serine <=> 3-Dehydrosphinganine + CoA + CO2 (R01281, EC 2.3.1.50). Catalysed by serine palmitoyltransferase: Sptlc2 (101967158), Sptlc3 (101975379), Sptlc1 (101975945).
Step 2: 3-Dehydrosphinganine => Sphinganine. Sphinganine + NADP+ <=> 3-Dehydrosphinganine + NADPH + H+ (R02978, EC 1.1.1.102). Catalysed by 3-dehydrosphinganine reductase: Kdsr (101973986).
Step 3: Sphinganine => Dihydroceramide. Acyl-CoA + Sphinganine <=> CoA + Dihydroceramide (R06517, EC 2.3.1.291, 2.3.1.297, 2.3.1.298, 2.3.1.299). Catalysed by sphingoid base N-stearoyltransferase: Cers1 (101957651); sphingoid base N-palmitoyltransferase: Cers5 (101956450), Cers6 (101967695); very-long-chain ceramide synthase: Cers4 (101974304), Cers2 (101978218); very-long-chain ceramide synthase / ultra-long-chain ceramide synthase: Cers3 (101958833).
Step 4: Dihydroceramide => N-Acylsphingosine. Dihydroceramide + 2 Ferrocytochrome b5 + Oxygen + 2 H+ <=> N-Acylsphingosine + 2 Ferricytochrome b5 + 2 H2O (R06519, EC 1.14.19.17). Catalysed by sphingolipid 4-desaturase/C4-monooxygenase: Degs2 (101962320), Degs1 (101978291).
Step 5: N-Acylsphingosine => Sphingosine. N-Acylsphingosine + H2O <=> Fatty acid + Sphingosine (R01494, EC 3.5.1.23). Catalysed by alkaline ceramidase: Acer1 (101958414), Acer2 (101966750); acid ceramidase: Asah1 (101965548); neutral ceramidase: Asah2 (101962060).

Lactosylceramide biosynthesis (module M00066, complete in this genome)
Step 1: N-Acylsphingosine => Glucosylceramide. UDP-glucose + N-Acylsphingosine <=> UDP + Glucosylceramide (R01497, EC 2.4.1.80). Catalysed by ceramide glucosyltransferase: Ugcg (101967777).
Step 2: Glucosylceramide => Lactosylceramide. Glucosylceramide + UDP-alpha-D-galactose <=> Lactosylceramide + UDP (R03354, EC 2.4.1.274). Catalysed by beta-1,4-galactosyltransferase 6: B4galt6 (101978331); beta-1,4-galactosyltransferase 5: B4galt5 (101978492).

Sphingosine degradation (module M00100, complete in this genome)
Step 1: Sphingosine => Sphingosine 1-phosphate. Sphingosine + ATP <=> Sphingosine 1-phosphate + ADP (R01926, EC 2.7.1.91). Catalysed by sphingosine kinase: Sphk1 (101969221), Sphk2 (101972510).
Step 2: Sphingosine 1-phosphate => Ethanolamine phosphate. Sphingosine 1-phosphate <=> Ethanolamine phosphate + Hexadecenal (R06516, EC 4.1.2.27). Catalysed by sphinganine-1-phosphate aldolase: Sgpl1 (101978104).

Sulfoglycolipids biosynthesis, ceramide/1-alkyl-2-acylglycerol => sulfatide/seminolipid (module M00067, complete in this genome)
Step 1: N-Acylsphingosine => Galactosylceramide. UDP-alpha-D-galactose + N-Acylsphingosine <=> UDP + Galactosylceramide (R01500, EC 2.4.1.47). Catalysed by ceramide galactosyltransferase: Ugt8 (101969693).
Step 2: Galactosylceramide => Sulfatide. 3'-Phosphoadenylyl sulfate + Galactosylceramide <=> Adenosine 3',5'-bisphosphate + Sulfatide (R04017, EC 2.8.2.11). Catalysed by galactosylceramide sulfotransferase: Gal3st1 (101971891).
Step 3: New starting compound: 1-Alkyl-2-acylglycerol => Galactosyl-1-alkyl-2-acylglycerol. 1-Alkyl-2-acylglycerol + UDP-alpha-D-galactose <=> Galactosyl-1-alkyl-2-acylglycerol + UDP (R10804, EC 2.4.1.47). Catalysed by ceramide galactosyltransferase: Ugt8.
Step 4: Galactosyl-1-alkyl-2-acylglycerol => Seminolipid. 3'-Phosphoadenylyl sulfate + Galactosyl-1-alkyl-2-acylglycerol <=> Adenosine 3',5'-bisphosphate + Seminolipid (R10805, EC 2.8.2.11). Catalysed by galactosylceramide sulfotransferase: Gal3st1.

Further reactions
Dihydroceramide => Sphinganine. Dihydroceramide + H2O <=> Fatty acid + Sphinganine (R06518, EC 3.5.1.23). Catalysed by dihydroceramidase: Acer3 (101970157); acid ceramidase: Asah1; neutral ceramidase: Asah2.
Sphinganine => Sphinganine 1-phosphate. ATP + Sphinganine <=> ADP + Sphinganine 1-phosphate (R02976, EC 2.7.1.91). Catalysed by sphingosine kinase: Sphk1, Sphk2.
Sphinganine 1-phosphate => Ethanolamine phosphate. Sphinganine 1-phosphate <=> Ethanolamine phosphate + Hexadecanal (R02464, EC 4.1.2.27). Catalysed by sphinganine-1-phosphate aldolase: Sgpl1.
Sphinganine 1-phosphate => Sphinganine. Sphinganine 1-phosphate + H2O <=> Sphinganine + Orthophosphate (R06520, EC 3.1.3.4). Catalysed by phospholipid phosphatase: Plpp3 (101957432), Plpp1 (101960063), Plpp2 (101968154); sphingosine-1-phosphate phosphatase 1: Sgpp1 (101973800); sphingosine-1-phosphate phosphotase 2: Sgpp2 (101977472).
Phytoceramide => Phytosphingosine. Phytoceramide + H2O <=> Fatty acid + Phytosphingosine (R06528, EC 3.5.1.23). Catalysed by acid ceramidase: Asah1; neutral ceramidase: Asah2.
N-Acylsphingosine => Ceramide 1-phosphate. ATP + N-Acylsphingosine <=> ADP + Ceramide 1-phosphate (R01495, EC 2.7.1.138). Catalysed by ceramide kinase: Cerk (101966061).
Ceramide 1-phosphate => N-Acylsphingosine. Ceramide 1-phosphate + H2O <=> N-Acylsphingosine + Orthophosphate (R06522, EC 3.1.3.4). Catalysed by phospholipid phosphatase: Plpp3, Plpp1, Plpp2; sphingosine-1-phosphate phosphatase 1: Sgpp1; sphingosine-1-phosphate phosphotase 2: Sgpp2.
Galactosylceramide => N-Acylsphingosine. Galactosylceramide + H2O <=> D-Galactose + N-Acylsphingosine (R03617, EC 3.2.1.46). Catalysed by galactosylceramidase: Galc (101965319).
Sphingomyelin => N-Acylsphingosine. Sphingomyelin + H2O <=> N-Acylsphingosine + Choline phosphate (R02541, EC 3.1.4.12). Catalysed by sphingomyelin phosphodiesterase: Smpd1 (101960451); sphingomyelin phosphodiesterase 2: Smpd2 (101961162); sphingomyelin phosphodiesterase 3: Smpd3 (101967051); sphingomyelin phosphodiesterase 4: Smpd4 (101975624); ectonucleotide pyrophosphatase/phosphodiesterase family member 7: Enpp7 (101955218).
N-Acylsphingosine <=> Sphingomyelin. N-Acylsphingosine + Phosphatidylcholine <=> Sphingomyelin + 1,2-Diacyl-sn-glycerol (R08969, EC 2.7.8.27). Catalysed by sphingomyelin synthase / ceramide phosphoethanolamine synthase / phosphatidylethanolamine phospholipase C: Sgms1 (101958907), Sgms2 (101973414).
N-Acylsphingosine => Ceramide phosphoethanolamine. Phosphatidylethanolamine + N-Acylsphingosine <=> Ceramide phosphoethanolamine + 1,2-Diacyl-sn-glycerol (R13541, EC 2.7.8.48). Catalysed by sphingomyelin synthase / ceramide phosphoethanolamine synthase / phosphatidylethanolamine phospholipase C: Sgms1, Sgms2; ceramide phosphoethanolamine synthase / phosphatidylethanolamine phospholipase C: Samd8 (101961535).
Digalactosylceramide => Galactosylceramide. Digalactosylceramide + H2O <=> Galactosylceramide + D-Galactose (R04019, EC 3.2.1.22). Catalysed by alpha-galactosidase: Gla (101967068).
Sulfatide => Galactosylceramide. Sulfatide + H2O <=> Galactosylceramide + Sulfate (R04856, EC 3.1.6.8). Catalysed by arylsulfatase A: Arsa (101974122).
Digalactosylceramide => Digalactosylceramide sulfate. 3'-Phosphoadenylyl sulfate + Digalactosylceramide <=> Adenosine 3',5'-bisphosphate + Digalactosylceramide sulfate (R05105, EC 2.8.2.11). Catalysed by galactosylceramide sulfotransferase: Gal3st1.
Sphingosine => N-Acylsphingosine. Acyl-CoA + Sphingosine <=> CoA + N-Acylsphingosine (R01496, EC 2.3.1.291, 2.3.1.297, 2.3.1.298, 2.3.1.299). Catalysed by sphingoid base N-stearoyltransferase: Cers1; sphingoid base N-palmitoyltransferase: Cers5, Cers6; very-long-chain ceramide synthase: Cers4, Cers2; very-long-chain ceramide synthase / ultra-long-chain ceramide synthase: Cers3.
Sphingosine => Psychosine. UDP-alpha-D-galactose + Sphingosine <=> UDP + Psychosine (R01928, EC 2.4.1.47). Catalysed by ceramide galactosyltransferase: Ugt8.
Psychosine => Sphingosine. Psychosine + H2O <=> D-Galactose + Sphingosine (R13179, EC 3.2.1.46). Catalysed by galactosylceramidase: Galc.
Glucosylceramide => N-Acylsphingosine. Glucosylceramide + H2O <=> D-Glucose + N-Acylsphingosine (R01498, EC 3.2.1.45). Catalysed by glucosylceramidase: Gba1 (101967685); non-lysosomal glucosylceramidase: Gba2 (101978289).
Lactosylceramide => Glucosylceramide. Lactosylceramide + H2O <=> Glucosylceramide + D-Galactose (R03355, EC 3.2.1.23). Catalysed by beta-galactosidase: Glb1 (101961768).
Lactosylceramide => Lactosylceramide sulfate. 3'-Phosphoadenylyl sulfate + Lactosylceramide <=> Adenosine 3',5'-bisphosphate + Lactosylceramide sulfate (R12960, EC 2.8.2.11). Catalysed by galactosylceramide sulfotransferase: Gal3st1.
Lactosylceramide sulfate => Lactosylceramide. Lactosylceramide sulfate + H2O <=> Lactosylceramide + Sulfate (R12961, EC 3.1.6.8). Catalysed by arylsulfatase A: Arsa.
Lactosylceramide sulfate => Gangliotriaosylceramide-II3 sulfate. UDP-N-acetyl-D-galactosamine + Lactosylceramide sulfate <=> UDP + Gangliotriaosylceramide-II3 sulfate (R12962, EC 2.4.1.92). Catalysed by (N-Acetylneuraminyl)-galactosylglucosylceramide N-acetylgalactosaminyltransferase: B4galnt1 (101974964).
Gangliotriaosylceramide-II3 sulfate => Lactosylceramide sulfate. Gangliotriaosylceramide-II3 sulfate + H2O <=> Lactosylceramide sulfate + N-Acetyl-D-galactosamine (R12963, EC 3.2.1.52). Catalysed by hexosaminidase: Hexa (101960045), Hexb (101960876).
Sphingosine 1-phosphate => Sphingosine. Sphingosine 1-phosphate + H2O <=> Sphingosine + Orthophosphate (R06521, EC 3.1.3.4). Catalysed by phospholipid phosphatase: Plpp3, Plpp1, Plpp2; sphingosine-1-phosphate phosphatase 1: Sgpp1; sphingosine-1-phosphate phosphotase 2: Sgpp2.
GM4 => Galactosylceramide. Galactosylceramide + N-Acetylneuraminate <=> GM4 + H2O (R04018, EC 3.2.1.18). Catalysed by sialidase-1: Neu1 (101955344); sialidase-2/3/4: Neu3 (101969005), Neu2 (101972476), Neu4 (101973403).
Globoside => alpha-D-Galactosyl-(1->4)-beta-D-galactosyl-(1->4)-beta-D-glucosyl-(1<->1)-ceramide. alpha-D-Galactosyl-(1->4)-beta-D-galactosyl-(1->4)-beta-D-glucosyl-(1<->1)-ceramide + N-Acetyl-D-galactosamine <=> Globoside + H2O (R04184, EC 3.2.1.52). Catalysed by hexosaminidase: Hexa, Hexb.
alpha-D-Galactosyl-(1->4)-beta-D-galactosyl-(1->4)-beta-D-glucosyl-(1<->1)-ceramide => Lactosylceramide. alpha-D-Galactosyl-(1->4)-beta-D-galactosyl-(1->4)-beta-D-glucosyl-(1<->1)-ceramide + H2O <=> D-Galactose + Lactosylceramide (R03618, EC 3.2.1.22). Catalysed by alpha-galactosidase: Gla.
D-Galactosyl-N-acetyl-D-galactosaminyl-(N-acetylneuraminyl)-D-galactosyl-D-glucosylceramide => N-Acetyl-D-galactosaminyl-(N-acetylneuraminyl)-D-galactosyl-D-glucosylceramide. D-Galactosyl-N-acetyl-D-galactosaminyl-(N-acetylneuraminyl)-D-galactosyl-D-glucosylceramide + H2O <=> N-Acetyl-D-galactosaminyl-(N-acetylneuraminyl)-D-galactosyl-D-glucosylceramide + D-Galactose (R04633, EC 3.2.1.23). Catalysed by beta-galactosidase: Glb1.
N-Acetyl-D-galactosaminyl-(N-acetylneuraminyl)-D-galactosyl-D-glucosylceramide => GM3. N-Acetyl-D-galactosaminyl-(N-acetylneuraminyl)-D-galactosyl-D-glucosylceramide + H2O <=> GM3 + N-Acetyl-D-galactosamine (R04586, EC 3.2.1.52). Catalysed by hexosaminidase: Hexa, Hexb.
GM3 => Lactosylceramide. Lactosylceramide + N-Acetylneuraminate <=> GM3 + H2O (R03491, EC 3.2.1.18). Catalysed by sialidase-1: Neu1; sialidase-2/3/4: Neu3, Neu2, Neu4.
GA1 => GA2. GA1 + H2O <=> GA2 + D-Galactose (R05112, EC 3.2.1.23). Catalysed by beta-galactosidase: Glb1.
GA2 => Lactosylceramide. GA2 + H2O <=> Lactosylceramide + N-Acetyl-D-galactosamine (R03492, EC 3.2.1.52). Catalysed by hexosaminidase: Hexa, Hexb.
D-Glucosylsphingosine => Sphingosine. D-Glucosylsphingosine + H2O <=> D-Glucose + Sphingosine (R13178, EC 3.2.1.45). Catalysed by glucosylceramidase: Gba1; non-lysosomal glucosylceramidase: Gba2.

Other genes on the map
Psapl1 (101958151): proactivator polypeptide-like 1 [K12382]
Psap (101976627): saposin [K12382]
Gm2a (101958227): ganglioside GM2 activator [K12383]

Modules complete in this genome
Lactosylceramide biosynthesis (M00066)
Sphingosine biosynthesis (M00099)
Sphingosine degradation (M00100)
Sulfoglycolipids biosynthesis, ceramide/1-alkyl-2-acylglycerol => sulfatide/seminolipid (M00067)
Ceramide biosynthesis (M00094)
